Pathway: beta-Alanine metabolism - Mucilaginibacter robiniae
KEGG pathway mrob00410
Organism: Mucilaginibacter robiniae (Prokaryotes > Bacteria > Bacteroidota > Mucilaginibacter)
Projected from a reference pathway through KEGG orthologs, so not all of it need apply to this organism.
Class: Metabolism > Metabolism of other amino acids

[Reactions]
beta-Alanine => Pantothenate. ATP + (R)-Pantoate + beta-Alanine <=> AMP + Diphosphate + Pantothenate (R02473, EC 6.3.2.1). Catalysed by pantoate--beta-alanine ligase: HH214_11845.
L-Aspartate => beta-Alanine. L-Aspartate <=> beta-Alanine + CO2 (R00489, EC 4.1.1.11). Catalysed by aspartate 1-decarboxylase: HH214_11850.
